Glycosaminoglycan biosynthesis - heparan sulfate / heparin - Geospiza fortis (medium ground-finch)
KEGG pathway gfr00534
Organism: Geospiza fortis (medium ground-finch) (Eukaryotes > Animals > Birds > Passeriformes)
Projected from a reference pathway through KEGG orthologs, so not all of it need apply to this organism.
Class: Metabolism > Glycan biosynthesis and metabolism

## Glycosaminoglycan biosynthesis, heparan sulfate backbone (module M00059, complete in this genome)
1) (Gal)2 (GlcA)1 (Xyl)1 (Ser)1 => (Gal)2 (GlcA)1 (GlcNAc)1 (Xyl)1 (Ser)1. UDP-N-acetyl-D-glucosamine + G00157 <=> UDP + G00162 (R05930, EC 2.4.1.223). Catalysed by alpha-1,4-N-acetylglucosaminyltransferase EXTL3: EXTL3 (102041533).
2) (Gal)2 (GlcA)1 (GlcNAc)1 (Xyl)1 (Ser)1 => (Gal)2 (GlcA)2 (GlcNAc)1 (Xyl)1 (Ser)1. UDP-D-glucuronate + G00162 <=> UDP + G00163 (R05935, EC 2.4.1.225). Catalysed by glucuronyl/N-acetylglucosaminyl transferase EXT1: EXTL1 (102035022), EXT1 (102043948); glucuronyl/N-acetylglucosaminyl transferase EXT2: EXT2 (102040196).
3) (Gal)2 (GlcA)2 (GlcNAc)1 (Xyl)1 (Ser)1 => (Gal)2 (GlcA)2 (GlcNAc)2 (Xyl)1 (Ser)1. UDP-N-acetyl-D-glucosamine + G00163 <=> UDP + G00164 (R05936, EC 2.4.1.224). Catalysed by alpha-1,4-N-acetylglucosaminyltransferase EXTL3: EXTL3.

## Glycosaminoglycan biosynthesis, linkage tetrasaccharide (module M00057, partly present)
1) [Protein]-L-serine => (Xyl)1 (Ser)1. UDP-D-xylose + [Protein]-L-serine <=> UDP + G00154 (R05925, EC 2.4.2.26). Catalysed by protein xylosyltransferase: XYLT2 (102035184), XYLT1 (102038830).
2) (Xyl)1 (Ser)1 => (Gal)1 (Xyl)1 (Ser)1. UDP-D-galactose + G00154 <=> UDP + G00155 (R05926, EC 2.4.1.133). Catalysed by xylosylprotein 4-beta-galactosyltransferase: B4GALT7 (102032323).
3) (Gal)1 (Xyl)1 (Ser)1 => (Gal)2 (Xyl)1 (Ser)1. Reaction R05927. No gene is listed for this step.
4) (Gal)2 (Xyl)1 (Ser)1 => (Gal)2 (GlcA)1 (Xyl)1 (Ser)1. Reaction R05928. No gene is listed for this step.

## Further reactions
- G00164 + UDP-D-glucuronate <=> G00165 + UDP (R10138, EC 2.4.1.225). Catalysed by glucuronyl/N-acetylglucosaminyl transferase EXT1: EXTL1, EXT1; glucuronyl/N-acetylglucosaminyl transferase EXT2: EXT2.
- G00165 + UDP-N-acetyl-D-glucosamine <=> G13062 + UDP (R10139, EC 2.4.1.224). Catalysed by glucuronyl/N-acetylglucosaminyl transferase EXT1: EXTL1, EXT1; glucuronyl/N-acetylglucosaminyl transferase EXT2: EXT2.

## Other genes on the map
- NDST1 (102031931): N-deacetylase and N-sulfotransferase 1 [K02576; EC 3.5.1.-, 2.8.2.8]
- NDST2 (102036683): N-deacetylase and N-sulfotransferase 2 [K02577; EC 3.5.1.-, 2.8.2.8]
- NDST3 (102042999): bifunctional heparan sulfate N-deacetylase/N-sulfotransferase 3 [K02578; EC 3.5.1.-, 2.8.2.8]
- NDST4 (102031687): bifunctional heparan sulfate N-deacetylase/N-sulfotransferase 4 [K02579; EC 3.5.1.-, 2.8.2.8]
- GLCE (102034065): glucuronic acid epimerase [K01793; EC 5.1.3.17]
- HS2ST1 (102038733): heparan sulfate 2-O-sulfotransferase 1 [K02513; EC 2.8.2.-]
- HS6ST1 (102044194): heparan sulfate 6-O-sulfotransferase 1 [K02514; EC 2.8.2.-]
- HS6ST2 (102042996): heparan sulfate 6-O-sulfotransferase 2 [K08102; EC 2.8.2.-]
- HS6ST3 (102035574): heparan sulfate 6-O-sulfotransferase 3 [K08103; EC 2.8.2.-]
- HS3ST1 (102031527): heparan sulfate-glucosamine 3-sulfotransferase 1 [K01024; EC 2.8.2.23]
- 102043838: heparan sulfate glucosamine 3-O-sulfotransferase 1-like [K01024; EC 2.8.2.23]
- HS3ST2 (102044079): heparan sulfate glucosamine 3-O-sulfotransferase 2 [K07808; EC 2.8.2.29]
- 102043657: heparan sulfate glucosamine 3-O-sulfotransferase 3B1 [K07809; EC 2.8.2.30]
- HS3ST5 (102038656): heparan sulfate-glucosamine 3-sulfotransferase 5 [K08104; EC 2.8.2.23]

## Modules complete in this genome
- Glycosaminoglycan biosynthesis, heparan sulfate backbone (M00059)
